S-adenosyl-L-methionine biosynthesis in Atopobium minutum 10063974

Class: Amino-acid biosynthesis. Proteins placed by automatic annotation (unreviewed entries).

Sub-pathway: S-adenosyl-L-methionine from L-methionine
Step 1 of 1: methionine adenosyltransferase (EC 2.5.1.6). Genes: metK (HMPREF1091_00744, N2BTE7)
  L-methionine + ATP + H2O = S-adenosyl-L-methionine + phosphate + diphosphate [RHEA:21080]
